Pathway: N-Glycan biosynthesis - Anopheles maculipalpis
KEGG pathway amap00510
Organism: Anopheles maculipalpis (Eukaryotes > Animals > Insects > Diptera)
Genes are placed on KEGG's reference pathway by orthology. The organism may not use every step.
Only part of this genome's gene assignments is listed here.
Class: Metabolism > Glycan biosynthesis and metabolism

N-glycans or asparagine-linked glycans are major constituents of glycoproteins in eukaryotes. N-glycans are covalently attached to asparagine with the consensus sequence of Asn-X-Ser/Thr by an N-glycosidic bond, GlcNAc b1- Asn. Biosynthesis of N-glycans begins on the cytoplasmic face of the ER membrane with the transferase reaction of UDP-GlcNAc and the lipid-like precursor P-Dol (dolichol phosphate) to generate GlcNAc a1- PP-Dol. After sequential addition of monosaccharides by ALG glycosyltransferases, the N-glycan precursor is attached by the OST (oligosaccharyltransferase) complex to the polypeptide chain that is being synthesized and translocated through the ER membrane. The protein-bound N-glycan precursor is subsequently trimmed, extended, and modified in the ER and Golgi by a complex series of reactions catalyzed by membrane-bound glycosidases and glycosyltransferases. N-glycans thus synthesized are classified into three types: high-mannose type, complex type, and hybrid type. Defects in N-glycan biosynthesis lead to a variety of human diseases known as congenital disorders of glycosylation.

[N-glycan precursor biosynthesis (module M00055, complete in this genome)]
(1) Dolichyl phosphate => N-Acetyl-D-glucosaminyldiphosphodolichol. UDP-N-acetyl-alpha-D-glucosamine + Dolichyl phosphate <=> UMP + N-Acetyl-D-glucosaminyldiphosphodolichol (R05969, EC 2.7.8.15). Catalysed by UDP-N-acetylglucosamine--dolichyl-phosphate N-acetylglucosaminephosphotransferase: Alg7 (126564747).
(2) N-Acetyl-D-glucosaminyldiphosphodolichol => N,N'-Chitobiosyldiphosphodolichol. UDP-N-acetyl-D-glucosamine + N-Acetyl-D-glucosaminyldiphosphodolichol <=> UDP + N,N'-Chitobiosyldiphosphodolichol (R05970, EC 2.4.1.141). Catalysed by beta-1,4-N-acetylglucosaminyltransferase: Alg13 (126559233); beta-1,4-N-acetylglucosaminyltransferase: Alg14 (126559001).
(3) N,N'-Chitobiosyldiphosphodolichol => (GlcNAc)2 (Man)1 (PP-Dol)1. GDP-D-mannose + N,N'-Chitobiosyldiphosphodolichol <=> GDP + G00003 (R05972, EC 2.4.1.142). Catalysed by beta-1,4-mannosyltransferase: Alg1 (126558022).
(4) (GlcNAc)2 (Man)1 (PP-Dol)1 => (GlcNAc)2 (Man)2 (PP-Dol)1. GDP-D-mannose + G00003 <=> GDP + G00004 (R05973, EC 2.4.1.132). Catalysed by alpha-1,3/alpha-1,6-mannosyltransferase: Alg2 (126558161).
(5) (GlcNAc)2 (Man)2 (PP-Dol)1 => (GlcNAc)2 (Man)3 (PP-Dol)1. GDP-D-mannose + G00004 <=> GDP + G00005 (R06238, EC 2.4.1.257). Catalysed by alpha-1,3/alpha-1,6-mannosyltransferase: Alg2.
(6) (GlcNAc)2 (Man)3 (PP-Dol)1 => (GlcNAc)2 (Man)4 (PP-Dol)1. G00005 + GDP-D-mannose <=> G10526 + GDP (R06127, EC 2.4.1.131). Catalysed by alpha-1,2-mannosyltransferase: Alg11 (126556089).
(7) (GlcNAc)2 (Man)4 (PP-Dol)1 => (GlcNAc)2 (Man)5 (PP-Dol)1. G10526 + GDP-D-mannose <=> G00006 + GDP (R06128, EC 2.4.1.131). Catalysed by alpha-1,2-mannosyltransferase: Alg11.
(8) (GlcNAc)2 (Man)5 (PP-Dol)1 => (GlcNAc)2 (Man)6 (PP-Dol)1. Dolichyl phosphate D-mannose + G00006 <=> Dolichyl phosphate + G10595 (R06258, EC 2.4.1.258). Catalysed by alpha-1,3-mannosyltransferase: Alg3 (126562047).
(9) (GlcNAc)2 (Man)6 (PP-Dol)1 => (GlcNAc)2 (Man)7 (PP-Dol)1. Dolichyl phosphate D-mannose + G10595 <=> Dolichyl phosphate + G10596 (R06259, EC 2.4.1.259). Catalysed by alpha-1,2-mannosyltransferase: Alg9 (126559812).
(10) (GlcNAc)2 (Man)7 (PP-Dol)1 => (GlcNAc)2 (Man)8 (PP-Dol)1. Dolichyl phosphate D-mannose + G10596 <=> Dolichyl phosphate + G10597 (R06260, EC 2.4.1.260). Catalysed by alpha-1,6-mannosyltransferase: Alg12 (126555958).
(11) (GlcNAc)2 (Man)8 (PP-Dol)1 => (GlcNAc)2 (Man)9 (PP-Dol)1. Dolichyl phosphate D-mannose + G10597 <=> Dolichyl phosphate + G00007 (R06261, EC 2.4.1.261). Catalysed by alpha-1,2-mannosyltransferase: Alg9.
(12) From the substrate of step 1: Dolichyl phosphate => Dolichyl beta-D-glucosyl phosphate. UDP-glucose + Dolichyl phosphate <=> UDP + Dolichyl beta-D-glucosyl phosphate (R01005, EC 2.4.1.117). Catalysed by dolichyl-phosphate beta-glucosyltransferase: wol (126565035).
(13) Dolichyl beta-D-glucosyl phosphate + (GlcNAc)2 (Man)9 (PP-Dol)1 => (Glc)1 (GlcNAc)2 (Man)9 (PP-Dol)1. Dolichyl D-glucosyl phosphate + G00007 <=> Dolichyl phosphate + G10598 (R06262, EC 2.4.1.267). Catalysed by alpha-1,3-glucosyltransferase: gny (126565929).
(14) (Glc)1 (GlcNAc)2 (Man)9 (PP-Dol)1 => (Glc)2 (GlcNAc)2 (Man)9 (PP-Dol)1. Dolichyl D-glucosyl phosphate + G10598 <=> Dolichyl phosphate + G10599 (R06263, EC 2.4.1.265). Catalysed by alpha-1,3-glucosyltransferase: xit (126557808).
(15) (Glc)2 (GlcNAc)2 (Man)9 (PP-Dol)1 => (Glc)3 (GlcNAc)2 (Man)9 (PP-Dol)1. Dolichyl D-glucosyl phosphate + G10599 <=> Dolichyl phosphate + G00008 (R06264, EC 2.4.1.256). Catalysed by alpha-1,2-glucosyltransferase: Alg10 (126558060).

[N-glycan biosynthesis, complex type (module M00075, partly present)]
(1) (GlcNAc)3 (Man)5 (Asn)1 => (GlcNAc)3 (Man)3 (Asn)1. G00013 + 2 H2O <=> G00014 + 2 alpha-D-Mannose (R05984, EC 3.2.1.114). Catalysed by alpha-mannosidase II: alpha-Man-IIa (126556836).
(2) (GlcNAc)3 (Man)3 (Asn)1 => (GlcNAc)4 (Man)3 (Asn)1. UDP-N-acetyl-D-glucosamine + G00014 <=> UDP + G00015 (R05985, EC 2.4.1.143). Catalysed by alpha-1,6-mannosyl-glycoprotein beta-1,2-N-acetylglucosaminyltransferase: Mgat2 (126557673).
(3) (GlcNAc)4 (Man)3 (Asn)1 => (GlcNAc)5 (Man)3 (Asn)1. UDP-N-acetyl-D-glucosamine + G00015 <=> UDP + G00019 (R05986, EC 2.4.1.144). Catalysed by beta-1,4-mannosyl-glycoprotein beta-1,4-N-acetylglucosaminyltransferase: 126564413.
(4) From the product of step 2: (GlcNAc)4 (Man)3 (Asn)1 => (GlcNAc)5 (Man)3 (Asn)1. UDP-N-acetyl-D-glucosamine + G00015 <=> UDP + G00020 (R05987, EC 2.4.1.145). Catalysed by alpha-1,3-mannosylglycoprotein beta-1,4-N-acetylglucosaminyltransferase A/B: Mgat4a (126561941).
(5) (GlcNAc)5 (Man)3 (Asn)1 => (GlcNAc)6 (Man)3 (Asn)1. Reaction R05991.
(6) (GlcNAc)6 (Man)3 (Asn)1 => (GlcNAc)7 (Man)3 (Asn)1. Reaction R05992.
(7) From the product of step 2: (GlcNAc)4 (Man)3 (Asn)1 => Core fucose. GDP-L-fucose + G00015 <=> GDP + Core fucose (R05988, EC 2.4.1.68). Catalysed by glycoprotein 6-alpha-L-fucosyltransferase: FucT6 (126557523).
(8) Core fucose => (Gal)2 (GlcNAc)4 (LFuc)1 (Man)3 (Asn)1. Reaction R05989.
(9) (Gal)2 (GlcNAc)4 (LFuc)1 (Man)3 (Asn)1 => DS 3. Reaction R05990.

[N-glycan precursor trimming (module M00073, partly present)]
(1) (Glc)3 (GlcNAc)2 (Man)9 (Asn)1 => (Glc)2 (GlcNAc)2 (Man)9 (Asn)1. Reaction R05979.
(2) (Glc)2 (GlcNAc)2 (Man)9 (Asn)1 => (Glc)1 (GlcNAc)2 (Man)9 (Asn)1. H2O + G00171 <=> D-Glucose + G00010 (R05980, EC 3.2.1.207). Catalysed by mannosyl-oligosaccharide alpha-1,3-glucosidase: GCS2alpha (126567891).
(3) (Glc)1 (GlcNAc)2 (Man)9 (Asn)1 => (GlcNAc)2 (Man)9 (Asn)1. H2O + G00010 <=> D-Glucose + G00011 (R05981, EC 3.2.1.207). Catalysed by mannosyl-oligosaccharide alpha-1,3-glucosidase: GCS2alpha.
(4) (GlcNAc)2 (Man)9 (Asn)1 => (GlcNAc)2 (Man)8 (Asn)1. H2O + G00011 <=> D-Mannose + G10694 (R06722, EC 3.2.1.209). Catalysed by endoplasmic reticulum Man9GlcNAc2 1,2-alpha-mannosidase: alpha-Man-Ib (126557439).
(5) (GlcNAc)2 (Man)8 (Asn)1 => (GlcNAc)2 (Man)5 (Asn)1. G10694 + 3 H2O <=> G00012 + 3 D-Mannose (R12479, EC 3.2.1.113). Catalysed by mannosyl-oligosaccharide alpha-1,2-mannosidase: alpha-Man-Ia (126562112).

[Further reactions]
- (Glc)3 (GlcNAc)2 (Man)9 (PP-Dol)1 + Protein asparagine => Dolichyl diphosphate + (Glc)3 (GlcNAc)2 (Man)9 (Asn)1. Protein asparagine + G00008 <=> Dolichyl diphosphate + G00009 (R05976, EC 2.4.99.18). Catalysed by dolichyl-diphosphooligosaccharide---protein glycosyltransferase subunit 4: 126563467; dolichyl-diphosphooligosaccharide---protein glycosyltransferase: Stt3B (126557162), Stt3A (126568841); dolichyl-diphosphooligosaccharide---protein glycosyltransferase subunit 1 (ribophorin I): 126564660; dolichyl-diphosphooligosaccharide---protein glycosyltransferase subunit 2 (ribophorin II): OstDelta (126561224); dolichyl-diphosphooligosaccharide---protein glycosyltransferase subunit DAD1/OST2: Dad1 (126565664); dolichyl-diphosphooligosaccharide---protein glycosyltransferase subunit DDOST/WBP1: Ost48 (126562237); dolichyl-diphosphooligosaccharide---protein glycosyltransferase subunit MAGT1/TUSC3: Ostgamma (126565012); oligosaccharyltransferase complex subunit OSTC: 126565564; transmembrane protein 258: kud (126563429); dolichyl-diphosphooligosaccharide--protein glycosyltransferase subunit KCP2: 126559400.
- Dolichol => Dolichyl phosphate. CTP + Dolichol <=> CDP + Dolichyl phosphate (R01018, EC 2.7.1.108). Catalysed by dolichol kinase: Dolk (126559815).
- GDP-mannose + Dolichyl phosphate => Dolichyl phosphate D-mannose. GDP-mannose + Dolichyl phosphate <=> GDP + Dolichyl phosphate D-mannose (R01009, EC 2.4.1.83). Catalysed by dolichol-phosphate mannosyltransferase: Dpm1 (126565305); dolichol phosphate-mannose biosynthesis regulatory protein: Dpm2 (126563414); dolichol-phosphate mannosyltransferase subunit 3: Dpm3 (126559527).
- (GlcNAc)2 (Man)5 (Asn)1 => (GlcNAc)3 (Man)5 (Asn)1. UDP-N-acetyl-D-glucosamine + G00012 <=> UDP + G00013 (R05983, EC 2.4.1.101). Catalysed by alpha-1,3-mannosyl-glycoprotein beta-1,2-N-acetylglucosaminyltransferase: 126562100.
- Dolichyl diphosphate => Dolichyl phosphate. Dolichyl diphosphate + H2O <=> Dolichyl phosphate + Orthophosphate (R01004, EC 3.6.1.43). Catalysed by dolichyldiphosphatase: 126558901.
- Polyprenol => Dolichol. Dolichol + NADP+ <=> Polyprenol + NADPH + H+ (R12299, EC 1.3.1.94). Catalysed by 3-oxo-5-alpha-steroid 4-dehydrogenase 3 / polyprenol reductase: 126562645.
- ditrans,polycis-Polyprenal => Dolichal. Dolichal + NADP+ <=> ditrans,polycis-Polyprenal + NADPH + H+ (R13444, EC 1.3.1.94). Catalysed by 3-oxo-5-alpha-steroid 4-dehydrogenase 3 / polyprenol reductase: 126562645.

[Interactions and regulation (reference wiring, genes placed by orthology)]
- alpha-Man-Ib is linked to alpha-Man-Ia (relation type not given).
- alpha-Man-Ia is linked to 126562100 [MGAT1] (relation type not given).

[Modules complete in this genome]
- N-glycan precursor biosynthesis (M00055)
- N-glycosylation by oligosaccharyltransferase (M00072)
